A KEGG organism pathway
Organism: Nautilia sp. PV-1 (Prokaryotes > Bacteria > Campylobacterota > Nautilia)
Genes are placed on KEGG's reference pathway by orthology. The organism may not use every step.

[Reactions]
  L-Aspartate => 4-Phospho-L-aspartate. ATP + L-Aspartate <=> ADP + 4-Phospho-L-aspartate (R00480, EC 2.7.2.4). Catalysed by aspartate kinase: C3L23_06400.
  Sulfate => Adenylyl sulfate. ATP + Sulfate <=> Diphosphate + Adenylyl sulfate (R00529, EC 2.7.7.4). Catalysed by sulfate adenylyltransferase subunit 1: C3L23_08650; sulfate adenylyltransferase subunit 2: C3L23_08655; sulfate adenylyltransferase: C3L23_01755.
  Pyruvate + L-Aspartate 4-semialdehyde => (2S,4S)-4-Hydroxy-2,3,4,5-tetrahydrodipicolinate. L-Aspartate 4-semialdehyde + Pyruvate <=> (2S,4S)-4-Hydroxy-2,3,4,5-tetrahydrodipicolinate + H2O (R10147, EC 4.3.3.7). Catalysed by 4-hydroxy-tetrahydrodipicolinate synthase: C3L23_04985.
  (2S,4S)-4-Hydroxy-2,3,4,5-tetrahydrodipicolinate => 2,3,4,5-Tetrahydrodipicolinate. 2,3,4,5-Tetrahydrodipicolinate + NAD+ + H2O <=> (2S,4S)-4-Hydroxy-2,3,4,5-tetrahydrodipicolinate + NADH + H+ (R04198, EC 1.17.1.8). Catalysed by 4-hydroxy-tetrahydrodipicolinate reductase: C3L23_07925.
  (2S,4S)-4-Hydroxy-2,3,4,5-tetrahydrodipicolinate => 2,3,4,5-Tetrahydrodipicolinate. 2,3,4,5-Tetrahydrodipicolinate + NADP+ + H2O <=> (2S,4S)-4-Hydroxy-2,3,4,5-tetrahydrodipicolinate + NADPH + H+ (R04199, EC 1.17.1.8). Catalysed by 4-hydroxy-tetrahydrodipicolinate reductase: C3L23_07925.

[Other genes on the map]
  C3L23_03490: aspartate-semialdehyde dehydrogenase [K00133; EC 1.2.1.11]

This pathway is Monobactam biosynthesis - Nautilia sp. PV-1.
KEGG pathway nap00261
Class: Metabolism > Biosynthesis of other secondary metabolites
